Pathway: RNA degradation - Sneathiella marina
KEGG pathway snea03018
Organism: Sneathiella marina (Prokaryotes > Bacteria > Alphaproteobacteria > Sneathiella)
The steps and any description are KEGG's general ones. This genome's genes are matched to them by orthology.
Class: Genetic Information Processing > Folding, sorting and degradation

## Genes
NBZ79_01700: RNA pyrophosphohydrolase [K08311; EC 3.6.1.-]
NBZ79_09855: Rne/Rng family ribonuclease [K08300; EC 3.1.26.12]
eno (NBZ79_10355): phosphopyruvate hydratase [K01689; EC 4.2.1.11]
pnp (NBZ79_18865): polyribonucleotide nucleotidyltransferase [K00962; EC 2.7.7.8]
NBZ79_08775: DEAD/DEAH box helicase [K11927; EC 5.6.2.7]
NBZ79_17370: DEAD/DEAH box helicase [K11927; EC 5.6.2.7]
rnr (NBZ79_13250): ribonuclease R [K12573; EC 3.1.13.1]
recQ (NBZ79_08725): DNA helicase RecQ [K03654; EC 5.6.2.4]
rho (NBZ79_00210): transcription termination factor Rho [K03628]
NBZ79_10550: ribonuclease J [K12574; EC 3.1.-.-]
dnaK (NBZ79_18475): molecular chaperone DnaK [K04043]
groL (NBZ79_17620): chaperonin GroEL [K04077; EC 5.6.1.7]
hfq (NBZ79_10260): RNA chaperone Hfq [K03666]
NBZ79_09755: RNA degradosome polyphosphate kinase [K00937; EC 2.7.4.1]
NBZ79_02715: CCA tRNA nucleotidyltransferase [K00970; EC 2.7.7.19]
